Organism: Octodon degus. Proteins placed by automatic annotation (unreviewed entries).

Member: 4-hydroxybenzoate polyprenyltransferase (EC 2.5.1.39). Genes: Ubiad1 (A0A6P3F6C5)
  menadiol + (2E,6E,10E)-geranylgeranyl diphosphate = menaquinol-4 + diphosphate [RHEA:74083]
  all-trans-decaprenyl diphosphate + 4-hydroxybenzoate = 4-hydroxy-3-(all-trans-decaprenyl)benzoate + diphosphate [RHEA:44564]

Pathway: menaquinone biosynthesis (quinol/quinone metabolism) in Octodon degus.
